Organism: Oryza sativa ssp. japonica
Source: MapMan bin assignment (PLAZA 5.0)

Oxygenase (1):
LOC4341305

Kinase (1):
LOC4350084

Multifunctional pyrophosphorylase (1):
LOC4341967

MapMan bin: Carbohydrate metabolism > nucleotide sugar biosynthesis > UDP-D-glucuronic acid biosynthesis > myo-inositol oxidation pathway (MIOP)
Identifier: 3.13.3.2
Parent bin: Carbohydrate metabolism > nucleotide sugar biosynthesis > UDP-D-glucuronic acid biosynthesis
Child terms with annotated genes: Carbohydrate metabolism > nucleotide sugar biosynthesis > UDP-D-glucuronic acid biosynthesis > myo-inositol oxidation pathway (MIOP) > myo-inositol oxygenase (1); Carbohydrate metabolism > nucleotide sugar biosynthesis > UDP-D-glucuronic acid biosynthesis > myo-inositol oxidation pathway (MIOP) > D-glucuronic acid kinase (1); Carbohydrate metabolism > nucleotide sugar biosynthesis > UDP-D-glucuronic acid biosynthesis > myo-inositol oxidation pathway (MIOP) > multifunctional UDP-monosaccharide pyrophosphorylase (1)
